Organism: Dictyostelium discoideum

Inferred computationally, by protein orthology, from the curated human pathway; names of forms and residue numbers follow that pathway's proteins.

Steps (the source gives no order):

1. HMGB1 release from cells
Reaction: nhp6(2-215) [nucleoplasm] => nhp6(2-215) {L-cystine (cross-link) at 23} [extracellular region]
Evidence (PubMed): 22344226, 10952726, 20802146, 12110890, 15331624, 21093407, 18300566, 23797067, 23194089, 12149489, 24846056, 22293756, 14532127, 23446148, 16855214
Leads on, in another pathway, to: HMGB1 binds LPS; HMGB1 binds LTP

2. Release of Cytochrome c from mitochondria
Reaction: CYCS (cytC) [mitochondrial intermembrane space] => CYCS (cytC) [cytosol]
Evidence (PubMed): 12660240, 12941691

Members (2): cytC, nhp6

Pathway: Pyroptosis
Reactome R-DDI-5620971; GO: pyroptotic inflammatory response (GO:0070269)

Parent pathway: Regulated Necrosis

Evidence (PubMed): 30352992, 29898893, 29990470, 31611559, 29695864, 32093389, 29177860, 26375003, 31097341, 29500178, 30948788, 32917873, 32268091, 29576317, 29539421, 29195811, 30381458, 28392147, 29891674, 27418190, 31690840, 29362479, 27281216, 28462526, 28619472, 30361383, 32299851, 32188940, 31802832, 26611636, 28928145, 26375259, 27932073, 27383986, 30976076, 33033617